MapMan bin: Vesicle trafficking > endocytic trafficking > Retromer-mediated protein recycling > regulatory factor (SNX1)
Species: Capsicum annuum
Database: MapMan bin assignment (PLAZA 5.0)
Identifier: 22.4.2.2
Parent bin: Vesicle trafficking > endocytic trafficking > Retromer-mediated protein recycling

Genes assigned to this bin (1):
- CAN.G397.82
